One subsystem of EMBL GEMs Pseudovibrio ascidiaceicola DSM 16392, a genome-scale metabolic model of Pseudovibrio ascidiaceicola DSM 16392: 8 reactions and 13 genes.
The model file names no subsystems; reactions are grouped by the subsystem or pathway that their identifiers have in BiGG, VMH, KEGG or MetaCyc, so a group may be only a fragment of its pathway.

1. Allantoinase, EC 3.5.2.5
   Allantoin + H2O → Allantoate + H+  (cytosol)
   Genes: WP_093520558.1

2. Carbamate kinase, EC 2.7.2.2
   ATP + CO2 + Ammonium ⇌ ADP + Carbamoyl phosphate + 2 H+  (cytosol)
   Genes: WP_093518612.1

3. GLYCL 2, EC 2.1.2.10
   CO2 + 5,10-Methylenetetrahydrofolate + NADH + Ammonium → Glycine + NAD+ + 5,6,7,8-Tetrahydrofolate  (cytosol)
   Genes: WP_093517413.1 or WP_093519049.1 or WP_093519317.1

4. Carboxylic acid dissociation
   CO2 + H2O ⇌ Carbonic acid  (cytosol)
   Genes: WP_063313017.1

5. Nitrate reductase (Ubiquinol-8)
   Ubiquinol-8 [cytosol] + Nitrate [periplasm] → Ubiquinone-8 [cytosol] + H2O [periplasm] + Nitrite [periplasm]
   Genes: (WP_093518540.1 and WP_093523891.1 and WP_093523893.1) or (WP_057461271.1 and WP_093518402.1 and WP_093518540.1 and WP_093523891.1 and WP_093523893.1)

6. Nitrate reductase (Menaquinol-8) (periplasm), EC 1.7.99.4
   Menaquinol 8 [cytosol] + Nitrate [periplasm] → Menaquinone 8 [cytosol] + H2O [periplasm] + Nitrite [periplasm]
   Genes: WP_093518540.1 and WP_093523891.1 and WP_093523893.1

7. Nitric Oxide reductase (cytochrome b) periplasmic
   Menaquinol 8 [cytosol] + 2 Nitric oxide [periplasm] → Menaquinone 8 [cytosol] + H2O [periplasm] + Nitrous oxide [periplasm]
   Genes: WP_093519653.1

8. Ureidoglycolate hydrolase, EC 3.5.3.19
   2 H+ + H2O + (-)-Ureidoglycolate → CO2 + Glyoxylate + 2 Ammonium  (cytosol)
   Genes: WP_093516731.1

Genes: WP_093520558.1, WP_093518612.1, WP_093517413.1, WP_093519049.1, WP_093519317.1, WP_063313017.1, WP_093518540.1, WP_093523891.1, WP_093523893.1, WP_057461271.1, WP_093518402.1, WP_093519653.1, WP_093516731.1

Subsystem: Nitrogen metabolism